Chorismate biosynthesis in Paracoccus aestuarii

Class: Metabolic intermediate biosynthesis. Proteins placed by automatic annotation (unreviewed entries).

Sub-pathway: chorismate from D-erythrose 4-phosphate and phosphoenolpyruvate
Step 2 of 7: 3-dehydroquinate synthase (EC 4.2.3.4). Genes: aroB (D3P06_05125, A0A418ZZN2)
  7-phospho-2-dehydro-3-deoxy-D-arabino-heptonate = 3-dehydroquinate + phosphate [RHEA:21968]
Step 3 of 7: 3-dehydroquinate dehydratase (EC 4.2.1.10). Genes: aroQ (D3P06_05375, A0A418ZZE6), aroQ (D3P06_01290, A0A419A298)
  3-dehydroquinate = 3-dehydroshikimate + H2O [RHEA:21096]
Step 4 of 7: shikimate dehydrogenase (NADP(+)) (EC 1.1.1.25). Genes: aroE (D3P06_08245, A0A418ZX32)
  shikimate + NADP(+) = 3-dehydroshikimate + NADPH + H(+) [RHEA:17737]
Step 5 of 7: shikimate kinase (EC 2.7.1.71). Genes: aroK (D3P06_05120, A0A418ZZI1)
  shikimate + ATP = 3-phosphoshikimate + ADP + H(+) [RHEA:13121]
Step 6 of 7: 3-phosphoshikimate 1-carboxyvinyltransferase (EC 2.5.1.19). Genes: aroA (D3P06_11545, A0A418ZU49)
  3-phosphoshikimate + phosphoenolpyruvate = 5-O-(1-carboxyvinyl)-3-phosphoshikimate + phosphate [RHEA:21256]
Step 7 of 7: chorismate synthase (EC 4.2.3.5). Genes: aroC (D3P06_08760, A0A418ZWN7)
  5-O-(1-carboxyvinyl)-3-phosphoshikimate = chorismate + phosphate [RHEA:21020]
